A KEGG organism pathway
Organism: Corvus cornix (hooded crow) (Eukaryotes > Animals > Birds > Passeriformes)
Projected from a reference pathway through KEGG orthologs, so not all of it need apply to this organism.

Reactions:
  UDP-alpha-D-galactose + Procollagen 5-hydroxy-L-lysine <=> UDP + 5-(D-Galactosyloxy)-L-lysine-procollagen (R03380, EC 2.4.1.50). Catalysed by collagen beta-1,O-galactosyltransferase: COLGALT2 (104693618).
  UDP-N-acetyl-D-galactosamine + [Protein]-L-serine <=> UDP + Tn antigen (R05907, EC 2.4.1.41). Catalysed by polypeptide N-acetylgalactosaminyltransferase: GALNT2 (104684309), GALNT12 (104685907), GALNT11 (104686429), GALNT9 (104688791), GALNT7 (104690546), GALNT18 (104692973), GALNT1 (104685853), GALNT16 (104683666), GALNT15 (104689302), GALNTL6 (104690846), GALNT17 (104695776), GALNT10 (104689683), GALNT14 (104685715), GALNT4 (104698432), GALNT13 (104694109), GALNT3 (104693912), GALNT5 (104694232).
  UDP-D-galactose + Tn antigen <=> UDP + Thomsen-Friedenreich antigen (R05908, EC 2.4.1.122). Catalysed by glycoprotein-N-acetylgalactosamine 3-beta-galactosyltransferase: C1GALT1 (104689153); C1GALT1-specific chaperone 1: C1GALT1C1 (104694438).
  Dolichyl phosphate D-mannose + [Protein]-L-serine <=> Dolichyl phosphate + G13027 (R07620, EC 2.4.1.109). Catalysed by dolichyl-phosphate-mannose-protein mannosyltransferase: POMT2 (104685384), POMT1 (104688312).
  UDP-D-xylose + G13051 <=> UDP + G03532 (R09290, EC 2.4.2.42). Catalysed by UDP-D-xylose:beta-D-glucoside alpha-1,3-D-xylosyltransferase: GXYLT2 (104683376), GXYLT1 (104698322).
  GDP-L-fucose + [Protein]-L-serine <=> GDP + G13052 (R09295, EC 2.4.1.221). Catalysed by peptide-O-fucosyltransferase: POFUT1 (104687842), POFUT2 (104694610).
  UDP-N-acetyl-D-glucosamine + G13052 <=> UDP + G13053 (R09296, EC 2.4.1.222). Catalysed by fringe: LFNG (104685032), RFNG (104698221), MFNG (104696299).
  CMP-N-acetylneuraminate + G13054 <=> CMP + G05914 (R09297, EC 2.4.3.6). Catalysed by N-acetyllactosaminide alpha-2,3-sialyltransferase (sialyltransferase 6): ST3GAL3 (104695266).
  CMP-N-acetylneuraminate + G13054 <=> CMP + G10982 (R09298, EC 2.4.3.1). Catalysed by beta-galactoside alpha-2,6-sialyltransferase (sialyltransferase 1): ST6GAL1 (104693051); beta-galactoside alpha-2,6-sialyltransferase (sialyltransferase 2): ST6GAL2 (104686087).
  UDP-D-galactose + G13053 <=> UDP + G13054 (R09299, EC 2.4.1.-). Catalysed by beta-1,4-galactosyltransferase 1: B4GALT1 (104689823); beta-1,4-galactosyltransferase 2: B4GALT2 (104695261); beta-1,4-galactosyltransferase 3: B4GALT3 (104687054).
  UDP-N-acetyl-D-glucosamine + [Protein]-L-serine <=> UDP + G12573 (R09304, EC 2.4.1.255). Catalysed by protein O-GlcNAc transferase: OGT (104691638); EGF domain-specific O-GlcNAc transferase: EOGT (104683359).
  UDP-D-glucose + [Protein]-L-serine <=> UDP + G13051 (R09315, EC 2.4.1.376). Catalysed by EGF-domain serine glucosyl/xylosyltransferase: POGLUT1 (104689442).
  UDP-D-glucose + G13052 <=> UDP + G10981 (R09316, EC 2.4.1.-). Catalysed by UDP-glucose:O-linked fucose beta-1,3-glucosyltransferase: B3GLCT (104689989).
  UDP-D-xylose + G03532 <=> UDP + G10913 (R12637, EC 2.4.2.62). Catalysed by xylosyl alpha-1,3-xylosyltransferase: XXYLT1 (104693481).

The pathway described above: Other types of O-glycan biosynthesis - Corvus cornix (hooded crow)
KEGG pathway ccw00514
Class: Metabolism > Glycan biosynthesis and metabolism
